FAD biosynthesis in Enhygromyxa salina

Class: Cofactor biosynthesis. Proteins placed by automatic annotation (unreviewed entries).

Sub-pathway: FAD from FMN
Step 1 of 1: FAD synthase (EC 2.7.7.2); riboflavin kinase (EC 2.7.1.26). Genes: ribF (ENSA5_25610, A0A2S9YB44)
  FMN + ATP + H(+) = FAD + diphosphate [RHEA:17237]
  riboflavin + ATP = FMN + ADP + H(+) [RHEA:14357]

Not placed at a step:
Member: 4-hydroxy-tetrahydrodipicolinate synthase (EC 4.3.3.7). Genes: dapA (ENSA5_25570, A0A2S9YAY8)
  L-aspartate 4-semialdehyde + pyruvate = (2S,4S)-4-hydroxy-2,3,4,5-tetrahydrodipicolinate + H2O + H(+) [RHEA:34171]
